Cysteine and methionine metabolism - Aotus nancymaae (Ma's night monkey)
KEGG pathway anan00270
Organism: Aotus nancymaae (Ma's night monkey) (Eukaryotes > Animals > Mammals > Primates)
Derived from the reference map by orthology, which does not show that the pathway is active here.
Class: Metabolism > Amino acid metabolism

Methionine salvage pathway (module M00034, complete in this genome):
(1) L-Methionine => S-Adenosyl-L-methionine. Orthophosphate + Diphosphate + S-Adenosyl-L-methionine <=> ATP + L-Methionine + H2O (R00177, EC 2.5.1.6). Catalysed by S-adenosylmethionine synthetase: MAT1A (105708795), MAT2B (105723203), MAT2A (105731251).
(2) S-Adenosyl-L-methionine => S-Adenosylmethioninamine. S-Adenosyl-L-methionine + H+ <=> S-Adenosylmethioninamine + CO2 (R00178, EC 4.1.1.50). Catalysed by S-adenosylmethionine decarboxylase: AMD1 (105707468).
(3) S-Adenosylmethioninamine => 5'-Methylthioadenosine. S-Adenosylmethioninamine + Putrescine <=> 5'-Methylthioadenosine + Spermidine (R01920, EC 2.5.1.16). Catalysed by spermidine synthase: 105712794, SRM (105731727).
(4) 5'-Methylthioadenosine => 5-Methylthio-D-ribose. Reaction R01401. No gene is listed for this step.
(5) 5-Methylthio-D-ribose => S-Methyl-5-thio-D-ribose 1-phosphate. Reaction R04143. No gene is listed for this step.
* Alternative to steps 4-5: 5'-Methylthioadenosine => S-Methyl-5-thio-D-ribose 1-phosphate. 5'-Methylthioadenosine + Orthophosphate <=> Adenine + S-Methyl-5-thio-D-ribose 1-phosphate (R01402, EC 2.4.2.28). Catalysed by 5'-methylthioadenosine phosphorylase: MTAP (105715588); purine-nucleoside/S-methyl-5'-thioadenosine phosphorylase / adenosine deaminase: LACC1 (105731682).
(6) S-Methyl-5-thio-D-ribose 1-phosphate <=> S-Methyl-5-thio-D-ribulose 1-phosphate (R04420, EC 5.3.1.23). Catalysed by methylthioribose-1-phosphate isomerase: MRI1 (105721000).
(7) S-Methyl-5-thio-D-ribulose 1-phosphate => 2,3-Diketo-5-methylthiopentyl-1-phosphate. S-Methyl-5-thio-D-ribulose 1-phosphate <=> 2,3-Diketo-5-methylthiopentyl-1-phosphate + H2O (R07392, EC 4.2.1.109). Catalysed by methylthioribulose-1-phosphate dehydratase: APIP (105717275).
(8) 2,3-Diketo-5-methylthiopentyl-1-phosphate => 2-Hydroxy-3-keto-5-methylthiopentenyl-1-phosphate. Reaction R07393. No gene is listed for this step.
(9) 2-Hydroxy-3-keto-5-methylthiopentenyl-1-phosphate => 1,2-Dihydroxy-5-(methylthio)pent-1-en-3-one. Reaction R07394. No gene is listed for this step.
* Alternative to steps 8-9: 2,3-Diketo-5-methylthiopentyl-1-phosphate => 1,2-Dihydroxy-5-(methylthio)pent-1-en-3-one. 2,3-Diketo-5-methylthiopentyl-1-phosphate + H2O <=> 1,2-Dihydroxy-5-(methylthio)pent-1-en-3-one + Orthophosphate (R07395, EC 3.1.3.77). Catalysed by enolase-phosphatase E1: ENOPH1 (105713319).
(10) 1,2-Dihydroxy-5-(methylthio)pent-1-en-3-one => 4-Methylthio-2-oxobutanoic acid. 1,2-Dihydroxy-5-(methylthio)pent-1-en-3-one + Oxygen <=> 4-Methylthio-2-oxobutanoic acid + Formate (R07364, EC 1.13.11.54). Catalysed by 1,2-dihydroxy-3-keto-5-methylthiopentene dioxygenase: ADI1 (105709811).
(11) 4-Methylthio-2-oxobutanoic acid => L-Methionine. 4-Methylthio-2-oxobutanoic acid + L-Glutamate <=> L-Methionine + 2-Oxoglutarate (R07396, EC 2.6.1.5). Catalysed by tyrosine aminotransferase: TAT (105706849).

Methionine degradation (module M00035, complete in this genome):
(1) L-Methionine => S-Adenosyl-L-methionine. Reaction R00177 (MAT1A, MAT2B, MAT2A), as in step 1 of module M00034.
(2) S-Adenosyl-L-methionine => S-Adenosyl-L-homocysteine. S-Adenosyl-L-methionine + DNA cytosine <=> S-Adenosyl-L-homocysteine + 5-Methylcytosine in DNA (R04858, EC 2.1.1.37). Catalysed by DNA (cytosine-5)-methyltransferase 1: DNMT1 (105706109), 105724473; DNA (cytosine-5)-methyltransferase 3: DNMT3A (105717888).
(3) S-Adenosyl-L-homocysteine => L-Homocysteine. S-Adenosyl-L-homocysteine + H2O <=> Adenosine + L-Homocysteine (R00192, EC 3.13.2.1). Catalysed by adenosylhomocysteinase: AHCY (105719214), AHCYL1 (105727910), AHCYL2 (105731992).
(4) L-Serine + L-Homocysteine => L-Cystathionine. L-Serine + L-Homocysteine <=> L-Cystathionine + H2O (R01290, EC 4.2.1.22). Catalysed by cystathionine beta-synthase: CBS (105713305).

Further reactions:
* L-Cystathionine => L-Homocysteine. L-Cystathionine + H2O <=> L-Homocysteine + Ammonia + Pyruvate (R01286, EC 4.4.1.13). Catalysed by kynurenine---oxoglutarate transaminase / cysteine-S-conjugate beta-lyase / glutamine---phenylpyruvate transaminase: KYAT1 (105721137), KYAT3 (105725671).
* L-Homocysteine => L-Methionine. 5-Methyltetrahydrofolate + L-Homocysteine <=> Tetrahydrofolate + L-Methionine (R00946, EC 2.1.1.13). Catalysed by 5-methyltetrahydrofolate--homocysteine methyltransferase: MTR (105722400).
* L-Cystathionine <=> L-Cysteine. L-Cystathionine + H2O <=> L-Cysteine + Ammonia + 2-Oxobutanoate (R01001, EC 4.4.1.1). Catalysed by cystathionine gamma-lyase: CTH (105710447).
* 4-Methylthio-2-oxobutanoic acid => L-Methionine. L-Methionine + H2O + Oxygen <=> 4-Methylthio-2-oxobutanoic acid + Ammonia + Hydrogen peroxide (R00648, EC 1.4.3.2). Catalysed by L-amino-acid oxidase: IL4I1 (105723189).
* S-Adenosyl-L-methionine => S-Adenosyl-L-homocysteine. S-Adenosyl-L-methionine + Glycine <=> S-Adenosyl-L-homocysteine + Sarcosine (R00367, EC 2.1.1.20). Catalysed by glycine N-methyltransferase: GNMT (105714643).
* S-Adenosylmethioninamine => 5'-Methylthioadenosine. S-Adenosylmethioninamine + Spermidine <=> 5'-Methylthioadenosine + Spermine (R02869, EC 2.5.1.22). Catalysed by spermine synthase: SMS (105734578).
* 1,2-Dihydroxy-5-(methylthio)pent-1-en-3-one => 3-(Methylthio)propanoate. 1,2-Dihydroxy-5-(methylthio)pent-1-en-3-one + Oxygen <=> 3-(Methylthio)propanoate + Formate + CO (R07363, EC 1.13.11.53). Catalysed by 1,2-dihydroxy-3-keto-5-methylthiopentene dioxygenase: ADI1.
* L-Homocysteine => L-Methionine. Betaine + L-Homocysteine <=> N,N-Dimethylglycine + L-Methionine (R02821, EC 2.1.1.5). Catalysed by betaine-homocysteine S-methyltransferase: BHMT (105723868).
* L-Homocysteine => L-Methionine. S-Methyl-L-methionine + L-Homocysteine <=> 2 L-Methionine (R11063, EC 2.1.1.10). Catalysed by homocysteine S-methyltransferase: BHMT2 (105723815).
* 2-Oxobutanoate <=> (S)-2-Aminobutanoate. (S)-2-Aminobutanoate + 2-Oxoglutarate <=> 2-Oxobutanoate + L-Glutamate (R10991, EC 2.6.1.42). Catalysed by branched-chain amino acid aminotransferase: BCAT1 (105720557), BCAT2 (105722659).
* (S)-2-Aminobutanoate => gamma-L-Glutamyl-L-2-aminobutyrate. ATP + L-Glutamate + (S)-2-Aminobutanoate <=> ADP + Orthophosphate + gamma-L-Glutamyl-L-2-aminobutyrate (R10993, EC 6.3.2.2). Catalysed by glutamate---cysteine ligase catalytic subunit: GCLC (105709618); glutamate---cysteine ligase regulatory subunit: GCLM (105708319).
* gamma-L-Glutamyl-L-2-aminobutyrate => Ophthalmate. ATP + gamma-L-Glutamyl-L-2-aminobutyrate + Glycine <=> ADP + Orthophosphate + Ophthalmate (R10994, EC 6.3.2.3). Catalysed by glutathione synthase: GSS (105719202).
* 2-Oxobutanoate <=> (S)-2-Aminobutanoate. L-Alanine + 2-Oxobutanoate <=> Pyruvate + (S)-2-Aminobutanoate (R10992, EC 2.6.1.44). Catalysed by alanine-glyoxylate transaminase / (R)-3-amino-2-methylpropionate-pyruvate transaminase: AGXT2 (105722477).
* L-Cysteine <=> Pyruvate. L-Cysteine + H2O <=> Hydrogen sulfide + Pyruvate + Ammonia (R00782, EC 4.4.1.1, 4.4.1.13). Catalysed by kynurenine---oxoglutarate transaminase / cysteine-S-conjugate beta-lyase / glutamine---phenylpyruvate transaminase: KYAT1, KYAT3; cystathionine gamma-lyase: CTH.
* L-Cysteine => 3-Sulfino-L-alanine. L-Cysteine + Oxygen <=> 3-Sulfino-L-alanine (R00893, EC 1.13.11.20). Catalysed by cysteine dioxygenase: CDO1 (105714761).
* 3-Sulfino-L-alanine => 3-Sulfinylpyruvate. 3-Sulfino-L-alanine + 2-Oxoglutarate <=> 3-Sulfinylpyruvate + L-Glutamate (R02619, EC 2.6.1.1). Catalysed by aspartate aminotransferase, cytoplasmic: GOT1 (105708207), GOT1L1 (105733498); aspartate aminotransferase, mitochondrial: GOT2 (105713997), 135274908.
* L-Cysteine <=> Mercaptopyruvate. L-Cysteine + 2-Oxoglutarate <=> Mercaptopyruvate + L-Glutamate (R00895, EC 2.6.1.3). Catalysed by cysteine transaminase: CISD1 (105712612).
* Mercaptopyruvate => 3-Mercaptolactate. 3-Mercaptolactate + NAD+ <=> Mercaptopyruvate + NADH + H+ (R03104, EC 1.1.1.27). Catalysed by L-lactate dehydrogenase: 105709042, LDHAL6B (105710670), 105713845, LDHAL6A (105719994), 105719995, 105720198, LDHB (105720527), 105722312, 105723070, 105729388, 110568838, 135274167.
* Mercaptopyruvate => Pyruvate. Mercaptopyruvate + Thioredoxin <=> Hydrogen sulfide + Pyruvate + Thioredoxin disulfide (R03105, EC 2.8.1.2). Catalysed by thiosulfate/3-mercaptopyruvate sulfurtransferase: MPST (105733772), TST (105733773).
* L-Cysteine <=> Mercaptopyruvate. L-Cysteine + 2-Oxoglutarate <=> Mercaptopyruvate + Glutamate (R00896, EC 2.6.1.1). Catalysed by aspartate aminotransferase, cytoplasmic: GOT1, GOT1L1; aspartate aminotransferase, mitochondrial: GOT2, 135274908.
* L-Cysteate <=> 3-Sulfopyruvate. L-Cysteate + 2-Oxoglutarate <=> 3-Sulfopyruvate + L-Glutamate (R02433, EC 2.6.1.1). Catalysed by aspartate aminotransferase, cytoplasmic: GOT1, GOT1L1; aspartate aminotransferase, mitochondrial: GOT2, 135274908.
* L-Cystine => Thiocysteine. L-Cystine + H2O <=> Pyruvate + Ammonia + Thiocysteine (R02408, EC 4.4.1.1, 4.4.1.13). Catalysed by kynurenine---oxoglutarate transaminase / cysteine-S-conjugate beta-lyase / glutamine---phenylpyruvate transaminase: KYAT1, KYAT3; cystathionine gamma-lyase: CTH.
* L-Serine => Dehydroalanine. L-Serine <=> Dehydroalanine + H2O (R00590, EC 4.3.1.17). Catalysed by L-serine/L-threonine ammonia-lyase: SDSL (105728580), SDS (105728583).
* O-Phospho-L-serine <=> 3-Phosphonooxypyruvate. O-Phospho-L-serine + 2-Oxoglutarate <=> 3-Phosphonooxypyruvate + L-Glutamate (R04173, EC 2.6.1.52). Catalysed by phosphoserine aminotransferase: PSAT1 (105725253).
* 3-Phosphonooxypyruvate <=> 3-Phospho-D-glycerate. 3-Phospho-D-glycerate + NAD+ <=> 3-Phosphonooxypyruvate + NADH + H+ (R01513, EC 1.1.1.95). Catalysed by D-3-phosphoglycerate dehydrogenase / 2-oxoglutarate reductase: PHGDH (105721704), 135275685.
* (2R)-3-Sulfolactate <=> 3-Sulfopyruvate. (2R)-3-Sulfolactate + NAD+ <=> 3-Sulfopyruvate + NADH + H+ (R07136, EC 1.1.1.37). Catalysed by malate dehydrogenase: MDH1 (105734354).

Modules complete in this genome:
* Methionine degradation (M00035)
* Methionine salvage pathway (M00034)
* Cysteine biosynthesis, homocysteine + serine => cysteine (M00338)
